One subsystem of EMBL GEMs Sorangium cellulosum So ce56 So ce 56, a genome-scale metabolic model of Sorangium cellulosum So ce56 So ce 56: 95 reactions and 44 genes.
The model file names no subsystems; reactions are grouped by the subsystem or pathway that their identifiers have in BiGG, VMH, KEGG or MetaCyc, so a group may be only a fragment of its pathway.

1. 3-oxoacyl-[acyl-carrier-protein] reductase (n-C4:0), EC 1.1.1.100
   Acetoacetyl-ACP + H+ + NADPH ⇌ (3R)-3-Hydroxyacyl-[acyl-carrier protein] + NADP+  (cytosol)
   Genes: WP_012233612.1 or WP_012234636.1 or WP_012235985.1 or WP_012236445.1 or WP_012238979.1

2. 3-hydroxyacyl-[acyl-carrier-protein] dehydratase (n-C4:0), EC 4.2.1.58
   (3R)-3-Hydroxyacyl-[acyl-carrier protein] → But-2-enoyl-[acyl-carrier protein] + H2O  (cytosol)
   Genes: WP_012235987.1

3. Enoyl-[acyl-carrier-protein] reductase (NADH) (n-C4:0), EC 2.3.1.-
   But-2-enoyl-[acyl-carrier protein] + H+ + NADH → Butyryl-ACP (n-C4:0ACP) + NAD+  (cytosol)
   Genes: WP_012234490.1

4. 3-oxoacyl-[acyl-carrier-protein] synthase (n-C6:0), EC 2.3.1.86
   Butyryl-ACP (n-C4:0ACP) + H+ + Malonyl-[acyl-carrier protein] → 3-Oxohexanoyl-[acyl-carrier protein] + Acyl carrier protein + CO2  (cytosol)
   Genes: WP_012235158.1 or WP_012235232.1 or WP_012236443.1 or WP_012236447.1 or WP_012238551.1

5. 3-oxoacyl-[acyl-carrier-protein] reductase (n-C6:0), EC 2.3.1.86
   3-Oxohexanoyl-[acyl-carrier protein] + H+ + NADPH ⇌ (R)-3-Hydroxyhexanoyl-[acyl-carrier protein] + NADP+  (cytosol)
   Genes: WP_012233612.1 or WP_012234636.1 or WP_012235985.1 or WP_012236445.1 or WP_012238979.1

6. 3-hydroxyacyl-[acyl-carrier-protein] dehydratase (n-C6:0), EC 4.2.1.59
   (R)-3-Hydroxyhexanoyl-[acyl-carrier protein] → H2O + Trans-Hex-2-enoyl-[acyl-carrier protein]  (cytosol)
   Genes: WP_012235987.1

7. Enoyl-[acyl-carrier-protein] reductase (NADH) (n-C6:0), EC 2.3.1.-
   H+ + NADH + Trans-Hex-2-enoyl-[acyl-carrier protein] → Hexanoyl-ACP (n-C6:0ACP) + NAD+  (cytosol)
   Genes: WP_012234490.1

8. 3-oxoacyl-[acyl-carrier-protein] synthase (n-C8:0), EC 2.3.1.86
   H+ + Hexanoyl-ACP (n-C6:0ACP) + Malonyl-[acyl-carrier protein] → 3-Oxooctanoyl-[acyl-carrier protein] + Acyl carrier protein + CO2  (cytosol)
   Genes: WP_012235158.1 or WP_012235232.1 or WP_012236443.1 or WP_012236447.1 or WP_012238551.1

9. 3-oxoacyl-[acyl-carrier-protein] reductase (n-C8:0), EC 2.3.1.86
   3-Oxooctanoyl-[acyl-carrier protein] + H+ + NADPH ⇌ (R)-3-Hydroxyoctanoyl-[acyl-carrier protein] + NADP+  (cytosol)
   Genes: WP_012233612.1 or WP_012234636.1 or WP_012235985.1 or WP_012236445.1 or WP_012238979.1

10. 3-hydroxyacyl-[acyl-carrier-protein] dehydratase (n-C8:0), EC 4.2.1.59
   (R)-3-Hydroxyoctanoyl-[acyl-carrier protein] → H2O + Trans-Oct-2-enoyl-[acyl-carrier protein]  (cytosol)
   Genes: WP_012235987.1

11. Enoyl-[acyl-carrier-protein] reductase (NADH) (n-C8:0), EC 2.3.1.-
   H+ + NADH + Trans-Oct-2-enoyl-[acyl-carrier protein] → NAD+ + Octanoyl-ACP (n-C8:0ACP)  (cytosol)
   Genes: WP_012234490.1

12. 3-oxoacyl-[acyl-carrier-protein] synthase (n-C10:0), EC 2.3.1.86
   H+ + Malonyl-[acyl-carrier protein] + Octanoyl-ACP (n-C8:0ACP) → 3-Oxodecanoyl-[acyl-carrier protein] + Acyl carrier protein + CO2  (cytosol)
   Genes: WP_012235158.1 or WP_012235232.1 or WP_012236443.1 or WP_012236447.1 or WP_012238551.1

13. 3-oxoacyl-[acyl-carrier-protein] reductase (n-C10:0), EC 2.3.1.86
   3-Oxodecanoyl-[acyl-carrier protein] + H+ + NADPH ⇌ (R)-3-Hydroxydecanoyl-[acyl-carrier protein] + NADP+  (cytosol)
   Genes: WP_012233612.1 or WP_012234636.1 or WP_012235985.1 or WP_012236445.1 or WP_012238979.1

14. 3-hydroxyacyl-[acyl-carrier-protein] dehydratase (n-C10:0), EC 4.2.1.59
   (R)-3-Hydroxydecanoyl-[acyl-carrier protein] → H2O + Trans-Dec-2-enoyl-[acyl-carrier protein]  (cytosol)
   Genes: WP_012235987.1

15. Enoyl-[acyl-carrier-protein] reductase (NADH) (n-C10:0), EC 2.3.1.-
   H+ + NADH + Trans-Dec-2-enoyl-[acyl-carrier protein] → Decanoyl-ACP (n-C10:0ACP) + NAD+  (cytosol)
   Genes: WP_012234490.1

16. 3-oxoacyl-[acyl-carrier-protein] synthase (n-C12:0), EC 2.3.1.86
   Decanoyl-ACP (n-C10:0ACP) + H+ + Malonyl-[acyl-carrier protein] → 3-Oxododecanoyl-[acyl-carrier protein] + Acyl carrier protein + CO2  (cytosol)
   Genes: WP_012235158.1 or WP_012235232.1 or WP_012236443.1 or WP_012236447.1 or WP_012238551.1

17. 3-oxoacyl-[acyl-carrier-protein] reductase (n-C12:0), EC 2.3.1.86
   3-Oxododecanoyl-[acyl-carrier protein] + H+ + NADPH ⇌ (R)-3-Hydroxydodecanoyl-[acyl-carrier protein] + NADP+  (cytosol)
   Genes: WP_012233612.1 or WP_012234636.1 or WP_012235985.1 or WP_012236445.1 or WP_012238979.1

18. 3-hydroxyacyl-[acyl-carrier-protein] dehydratase (n-C12:0), EC 4.2.1.59
   (R)-3-Hydroxydodecanoyl-[acyl-carrier protein] → H2O + Trans-Dodec-2-enoyl-[acyl-carrier protein]  (cytosol)
   Genes: WP_012235987.1

19. Enoyl-[acyl-carrier-protein] reductase (NADH) (n-C12:0), EC 2.3.1.-
   H+ + NADH + Trans-Dodec-2-enoyl-[acyl-carrier protein] → Dodecanoyl-ACP (n-C12:0ACP) + NAD+  (cytosol)
   Genes: WP_012234490.1

20. 3-oxoacyl-[acyl-carrier-protein] synthase (n-C14:0), EC 2.3.1.86
   Dodecanoyl-ACP (n-C12:0ACP) + H+ + Malonyl-[acyl-carrier protein] → 3-Oxotetradecanoyl-[acyl-carrier protein] + Acyl carrier protein + CO2  (cytosol)
   Genes: WP_012235158.1 or WP_012235232.1 or WP_012236443.1 or WP_012236447.1 or WP_012238551.1

21. 3-oxoacyl-[acyl-carrier-protein] reductase (n-C14:0), EC 2.3.1.86
   3-Oxotetradecanoyl-[acyl-carrier protein] + H+ + NADPH ⇌ (R)-3-Hydroxytetradecanoyl-[acyl-carrier protein] + NADP+  (cytosol)
   Genes: WP_012233612.1 or WP_012234636.1 or WP_012235985.1 or WP_012236445.1 or WP_012238979.1

22. 3-hydroxyacyl-[acyl-carrier-protein] dehydratase (n-C14:0), EC 4.2.1.59
   (R)-3-Hydroxytetradecanoyl-[acyl-carrier protein] → H2O + Trans-Tetradec-2-enoyl-[acyl-carrier protein]  (cytosol)
   Genes: WP_012235987.1

23. Enoyl-[acyl-carrier-protein] reductase (NADH) (n-C14:0), EC 2.3.1.-
   H+ + NADH + Trans-Tetradec-2-enoyl-[acyl-carrier protein] → Myristoyl-ACP (n-C14:0ACP) + NAD+  (cytosol)
   Genes: WP_012234490.1

24. 3-oxoacyl-[acyl-carrier-protein] synthase (n-C16:0), EC 2.3.1.86
   H+ + Malonyl-[acyl-carrier protein] + Myristoyl-ACP (n-C14:0ACP) → 3-Oxohexadecanoyl-[acyl-carrier protein] + Acyl carrier protein + CO2  (cytosol)
   Genes: WP_012235158.1 or WP_012235232.1 or WP_012236443.1 or WP_012236447.1 or WP_012238551.1

25. 3-oxoacyl-[acyl-carrier-protein] reductase (n-C16:0), EC 2.3.1.86
   3-Oxohexadecanoyl-[acyl-carrier protein] + H+ + NADPH ⇌ R-3-hydroxypalmitoyl-[acyl-carrier protein] + NADP+  (cytosol)
   Genes: WP_012233612.1 or WP_012234636.1 or WP_012235985.1 or WP_012236445.1 or WP_012238979.1

26. 3-hydroxyacyl-[acyl-carrier-protein] dehydratase (n-C16:0), EC 4.2.1.59
   R-3-hydroxypalmitoyl-[acyl-carrier protein] → H2O + Trans-Hexadec-2-enoyl-[acyl-carrier protein]  (cytosol)
   Genes: WP_012235987.1

27. Enoyl-[acyl-carrier-protein] reductase (NADH) (n-C16:0), EC 1.3.1.9
   H+ + NADH + Trans-Hexadec-2-enoyl-[acyl-carrier protein] → NAD+ + Palmitoyl-ACP (n-C16:0ACP)  (cytosol)
   Genes: WP_012234490.1

28. 3-oxoacyl-[acyl-carrier-protein] synthase (n-C18:0), EC 2.3.1.41
   H+ + Malonyl-[acyl-carrier protein] + Palmitoyl-ACP (n-C16:0ACP) → 3-Oxooctadecanoyl-[acyl-carrier protein] + Acyl carrier protein + CO2  (cytosol)
   Genes: WP_012235158.1 or WP_012235232.1 or WP_012236443.1 or WP_012236447.1 or WP_012238551.1

29. 3-oxoacyl-[acyl-carrier-protein] reductase (n-C18:0), EC 1.1.1.100
   3-Oxooctadecanoyl-[acyl-carrier protein] + H+ + NADPH ⇌ (R)-3-Hydroxyoctadecanoyl-[acyl-carrier protein] + NADP+  (cytosol)
   Genes: WP_012233612.1 or WP_012234636.1 or WP_012235985.1 or WP_012236445.1 or WP_012238979.1

30. 3-hydroxyacyl-[acyl-carrier-protein] dehydratase (n-C18:0), EC 4.2.1.61
   (R)-3-Hydroxyoctadecanoyl-[acyl-carrier protein] → H2O + Trans-octadec-2-enoyl-[acyl-carrier protein]  (cytosol)
   Genes: WP_012235987.1

31. Enoyl-[acyl-carrier-protein] reductase (NADH) (n-C18:0), EC 1.3.1.9
   H+ + NADH + Trans-octadec-2-enoyl-[acyl-carrier protein] → NAD+ + Octadecanoyl-ACP (n-C18:0ACP)  (cytosol)
   Genes: WP_012234490.1

32. Acyl-[acyl-carrier-protein] synthetase (n-C14:0), EC 6.2.1.20
   Acyl carrier protein + ATP + Tetradecanoate (n-C14:0) → AMP + Myristoyl-ACP (n-C14:0ACP) + Diphosphate  (cytosol)
   Genes: WP_012233643.1 or WP_012240621.1

33. Acyl-[acyl-carrier-protein] synthetase  (n-C14:1), EC 6.2.1.20
   Acyl carrier protein + ATP + Tetradecenoate (n-C14:1) → AMP + Diphosphate + Cis-tetradec-7-enoyl-[acyl-carrier protein] (n-C14:1)  (cytosol)
   Genes: WP_012233643.1 or WP_012240621.1

34. 3-oxoacyl-[acyl-carrier-protein] synthase (n-C16:1), EC 2.3.1.41
   H+ + Malonyl-[acyl-carrier protein] + Cis-tetradec-7-enoyl-[acyl-carrier protein] (n-C14:1) → 3-oxo-cis-palm-9-eoyl-[acyl-carrier protein] + Acyl carrier protein + CO2  (cytosol)
   Genes: WP_012235232.1 or WP_012236443.1 or WP_012236447.1 or WP_012238551.1

35. 3-oxoacyl-[acyl-carrier-protein] reductase (n-C16:1), EC 1.1.1.100
   3-oxo-cis-palm-9-eoyl-[acyl-carrier protein] + H+ + NADPH → (R)-3-hydroxy-cis-palm-9-eoyl-[acyl-carrier protein] + NADP+  (cytosol)
   Genes: WP_012233612.1 or WP_012234636.1 or WP_012235985.1 or WP_012236445.1 or WP_012238979.1

36. 3-hydroxyacyl-[acyl-carrier-protein] dehydratase (n-C16:1), EC 4.2.1.61
   (R)-3-hydroxy-cis-palm-9-eoyl-[acyl-carrier protein] → H2O + Trans-3-cis-9-palmitoleoyl-[acyl-carrier protein]  (cytosol)
   Genes: WP_012235987.1

37. Enoyl-[acyl-carrier-protein] reductase (NADH) (n-C16:1), EC 1.3.1.9
   H+ + NADH + Trans-3-cis-9-palmitoleoyl-[acyl-carrier protein] → Cis-hexadec-9-enoyl-[acyl-carrier protein] (n-C16:1) + NAD+  (cytosol)
   Genes: WP_012234490.1

38. 3-oxoacyl-[acyl-carrier-protein] synthase (n-C18:1), EC 2.3.1.179
   H+ + Cis-hexadec-9-enoyl-[acyl-carrier protein] (n-C16:1) + Malonyl-[acyl-carrier protein] → 3-oxo-cis-vacc-11-enoyl-[acyl-carrier protein] + Acyl carrier protein + CO2  (cytosol)
   Genes: WP_012235158.1 or WP_012235232.1 or WP_012236443.1 or WP_012236447.1 or WP_012238551.1

39. 3-oxoacyl-[acyl-carrier-protein] reductase (n-C18:1), EC 1.1.1.100
   3-oxo-cis-vacc-11-enoyl-[acyl-carrier protein] + H+ + NADPH → (R)-3-hydroxy-cis-vacc-11-enoyl-[acyl-carrier protein] + NADP+  (cytosol)
   Genes: WP_012233612.1 or WP_012234636.1 or WP_012235985.1 or WP_012236445.1 or WP_012238979.1

40. 3-hydroxyacyl-[acyl-carrier-protein] dehydratase (n-C18:1), EC 4.2.1.61
   (R)-3-hydroxy-cis-vacc-11-enoyl-[acyl-carrier protein] → H2O + Trans-3-cis-11-vacceoyl-[acyl-carrier protein]  (cytosol)
   Genes: WP_012235987.1

41. Enoyl-[acyl-carrier-protein] reductase (NADH) (n-C18:1), EC 1.3.1.9
   H+ + NADH + Trans-3-cis-11-vacceoyl-[acyl-carrier protein] → NAD+ + Cis-octadec-11-enoyl-[acyl-carrier protein] (n-C18:1)  (cytosol)
   Genes: WP_012234490.1

42. Acyl-[acyl-carrier-protein] synthetase  (n-C16:0), EC 6.2.1.20
   Acyl carrier protein + ATP + Hexadecanoate (n-C16:0) → AMP + Palmitoyl-ACP (n-C16:0ACP) + Diphosphate  (cytosol)
   Genes: WP_012233643.1 or WP_012240621.1

43. Acyl-[acyl-carrier-protein] synthetase  (n-C16:1)
   Acyl carrier protein + ATP + Hexadecenoate (n-C16:1) → AMP + Cis-hexadec-9-enoyl-[acyl-carrier protein] (n-C16:1) + Diphosphate  (cytosol)
   Genes: WP_012233643.1 or WP_012240621.1

44. Acyl-[acyl-carrier-protein] synthetase  (n-C18:1)
   Acyl carrier protein + ATP + Octadecenoate (n-C18:1) → AMP + Cis-octadec-11-enoyl-[acyl-carrier protein] (n-C18:1) + Diphosphate  (cytosol)
   Genes: WP_012233643.1 or WP_012240621.1

45. Acyl-[acyl-carrier-protein] synthetase  (n-C18:0), EC 6.2.1.20
   Acyl carrier protein + ATP + Octadecanoate (n-C18:0) → AMP + Octadecanoyl-ACP (n-C18:0ACP) + Diphosphate  (cytosol)
   Genes: WP_012233643.1 or WP_012240621.1

46. Acyl-[acyl-carrier-protein] synthetase  (n-C12:0), EC 6.2.1.
   Acyl carrier protein + ATP + Dodecanoate (n-C12:0) → AMP + Dodecanoyl-ACP (n-C12:0ACP) + Diphosphate  (cytosol)
   Genes: WP_012233643.1 or WP_012240621.1

47. Acyl-[acyl-carrier-protein] synthetase  (n-C10:0), EC 6.2.1.20
   Acyl carrier protein + ATP + Decanoate (n-C10:0) → AMP + Decanoyl-ACP (n-C10:0ACP) + Diphosphate  (cytosol)
   Genes: WP_012233643.1 or WP_012240621.1

48. Acyl-[acyl-carrier-protein] synthetase  (n-C8:0), EC 6.2.1.
   Acyl carrier protein + ATP + Octanoate (n-C8:0) → AMP + Octanoyl-ACP (n-C8:0ACP) + Diphosphate  (cytosol)
   Genes: WP_012233643.1 or WP_012240621.1

49. Trans-2-decenoyl-ACP isomerase
   Trans-Dec-2-enoyl-[acyl-carrier protein] ⇌ Cis-dec-3-enoyl-[acyl-carrier protein] (n-C10:1)  (cytosol)

50. 3-oxoacyl-[acyl-carrier-protein] synthase (n-C12:1), EC 2.3.1.41
   Cis-dec-3-enoyl-[acyl-carrier protein] (n-C10:1) + H+ + Malonyl-[acyl-carrier protein] → 3-oxo-cis-dodec-5-enoyl-[acyl-carrier protein] + Acyl carrier protein + CO2  (cytosol)
   Genes: WP_012235232.1 or WP_012236443.1 or WP_012236447.1 or WP_012238551.1

51. 3-oxoacyl-[acyl-carrier-protein] reductase (n-C12:1), EC 1.1.1.100
   3-oxo-cis-dodec-5-enoyl-[acyl-carrier protein] + H+ + NADPH → (R)-3-hydroxy-cis-dodec-5-enoyl-[acyl-carrier protein] + NADP+  (cytosol)
   Genes: WP_012233612.1 or WP_012234636.1 or WP_012235985.1 or WP_012236445.1 or WP_012238979.1

52. 3-hydroxyacyl-[acyl-carrier-protein] dehydratase (n-C12:1), EC 4.2.1.61
   (R)-3-hydroxy-cis-dodec-5-enoyl-[acyl-carrier protein] → H2O + Trans-3-cis-5-dodecenoyl-[acyl-carrier protein]  (cytosol)
   Genes: WP_012235987.1

53. Enoyl-[acyl-carrier-protein] reductase (NADH) (n-C12:1), EC 1.3.1.9
   H+ + NADH + Trans-3-cis-5-dodecenoyl-[acyl-carrier protein] → Cis-dodec-5-enoyl-[acyl-carrier protein] (n-C12:1) + NAD+  (cytosol)
   Genes: WP_012234490.1

54. 3-oxoacyl-[acyl-carrier-protein] synthase (n-C14:1), EC 2.3.1.41
   Cis-dodec-5-enoyl-[acyl-carrier protein] (n-C12:1) + H+ + Malonyl-[acyl-carrier protein] → 3-oxo-cis-myristol-7-eoyl-[acyl-carrier protein] + Acyl carrier protein + CO2  (cytosol)
   Genes: WP_012235232.1 or WP_012236443.1 or WP_012236447.1 or WP_012238551.1

55. 3-oxoacyl-[acyl-carrier-protein] reductase (n-C14:1), EC 1.1.1.100
   3-oxo-cis-myristol-7-eoyl-[acyl-carrier protein] + H+ + NADPH → (R)-3-hydroxy-cis-myristol-7-eoyl-[acyl-carrier protein] + NADP+  (cytosol)
   Genes: WP_012233612.1 or WP_012234636.1 or WP_012235985.1 or WP_012236445.1 or WP_012238979.1

56. 3-hydroxyacyl-[acyl-carrier-protein] dehydratase (n-C14:1), EC 4.2.1.61
   (R)-3-hydroxy-cis-myristol-7-eoyl-[acyl-carrier protein] → H2O + Trans-3-cis-7-myristoleoyl-[acyl-carrier protein]  (cytosol)
   Genes: WP_012235987.1

57. Enoyl-[acyl-carrier-protein] reductase (NADH) (n-C14:1), EC 1.3.1.9
   H+ + NADH + Trans-3-cis-7-myristoleoyl-[acyl-carrier protein] → NAD+ + Cis-tetradec-7-enoyl-[acyl-carrier protein] (n-C14:1)  (cytosol)
   Genes: WP_012234490.1

58. D-alanine-D-alanine ligase (reversible), EC 6.3.2.4
   2 D-Alanine + ATP ⇌ ADP + D-Alanyl-D-alanine + H+ + Phosphate  (cytosol)
   Genes: WP_012233199.1 or WP_012235395.1 or WP_012239464.1

59. UDP-N-acetylmuramoyl-L-alanyl-D-glutamyl-meso-2,6-diaminopimeloyl-D-alanyl-D-alanine synthetase, EC 6.3.2.10
   D-Alanyl-D-alanine + ATP + UDP-N-acetylmuramoyl-L-alanyl-D-gamma-glutamyl-meso-2,6-diaminopimelate → ADP + H+ + Phosphate + UDP-N-acetylmuramoyl-L-alanyl-D-glutamyl-meso-2,6-diaminopimeloyl-D-alanyl-D-alanine  (cytosol)
   Genes: WP_012240023.1

60. Phospho-N-acetylmuramoyl-pentapeptide-transferase (meso-2,6-diaminopimelate), EC 2.7.8.13
   Undecaprenyl phosphate + UDP-N-acetylmuramoyl-L-alanyl-D-glutamyl-meso-2,6-diaminopimeloyl-D-alanyl-D-alanine → Undecaprenyl-diphospho-N-acetylmuramoyl-L-alanyl-D-glutamyl-meso-2,6-diaminopimeloyl-D-alanyl-D-alanine + UMP  (cytosol)
   Genes: WP_012234296.1

61. UDP-N-acetylglucosamine-N-acetylmuramyl-(pentapeptide)pyrophosphoryl-undecaprenol N-acetylglucosamine transferase, EC 2.4.1.227
   UDP-N-acetyl-D-glucosamine + Undecaprenyl-diphospho-N-acetylmuramoyl-L-alanyl-D-glutamyl-meso-2,6-diaminopimeloyl-D-alanyl-D-alanine → H+ + Undecaprenyl-diphospho-N-acetylmuramoyl-(N-acetylglucosamine)-L-ala-D-glu-meso-2,6-diaminopimeloyl-D-ala-D-ala + UDP  (cytosol)
   Genes: WP_012234299.1

62. Ethanolamine ammonia-lyase, EC 4.3.1.7
   Ethanolamine → Acetaldehyde + Ammonium  (cytosol)

63. Fatty-acid-CoA ligase (decanoate transport via vectoral Co-A coupling)
   ATP [cytosol] + CoA [cytosol] + Decanoate (n-C10:0) [periplasm] + H+ [periplasm] → AMP [cytosol] + Decanoyl-CoA (n-C10:0CoA) [cytosol] + H+ [cytosol] + Diphosphate [cytosol]
   Genes: WP_012238364.1 or WP_012238481.1

64. Fatty-acid-CoA thioesterase (decanoate), EC 3.1.2.2
   Decanoyl-CoA (n-C10:0CoA) + H2O → CoA + Decanoate (n-C10:0) + H+  (cytosol)

65. Fatty-acid-CoA ligase (dodecanoate transport via vectoral Co-A coupling)
   ATP [cytosol] + CoA [cytosol] + Dodecanoate (n-C12:0) [periplasm] + H+ [periplasm] → AMP [cytosol] + Dodecanoyl-CoA (n-C12:0CoA) [cytosol] + H+ [cytosol] + Diphosphate [cytosol]
   Genes: WP_012238364.1 or WP_012238481.1

66. Fatty-acid-CoA ligase (tetradecanoate transport via vectoral Co-A coupling)
   ATP [cytosol] + CoA [cytosol] + H+ [periplasm] + Tetradecanoate (n-C14:0) [periplasm] → AMP [cytosol] + H+ [cytosol] + Diphosphate [cytosol] + Tetradecanoyl-CoA (n-C14:0CoA) [cytosol]
   Genes: WP_012238364.1 or WP_012238481.1

67. Fatty-acid-CoA thioesterase (tetradecanoate), EC 3.1.2.2
   H2O + Tetradecanoyl-CoA (n-C14:0CoA) → CoA + H+ + Tetradecanoate (n-C14:0)  (cytosol)
   Genes: WP_012238407.1

68. Fatty-acid-CoA ligase (tetradecenoate transport via vectoral Co-A coupling)
   ATP [cytosol] + CoA [cytosol] + H+ [periplasm] + Tetradecenoate (n-C14:1) [periplasm] → AMP [cytosol] + H+ [cytosol] + Diphosphate [cytosol] + Tetradecenoyl-CoA (n-C14:1CoA) [cytosol]
   Genes: WP_012238364.1 or WP_012238481.1

69. Fatty-acid-CoA ligase (hexadecanoate transport via vectoral Co-A coupling)
   ATP [cytosol] + CoA [cytosol] + H+ [periplasm] + Hexadecanoate (n-C16:0) [periplasm] → AMP [cytosol] + H+ [cytosol] + Palmitoyl-CoA (n-C16:0CoA) [cytosol] + Diphosphate [cytosol]
   Genes: WP_012238364.1 or WP_012238481.1

70. Fatty-acid-CoA thioesterase (hexadecanoate), EC 3.1.2.22
   H2O + Palmitoyl-CoA (n-C16:0CoA) → CoA + H+ + Hexadecanoate (n-C16:0)  (cytosol)
   Genes: WP_012238407.1

71. Fatty-acid-CoA ligase (hexadecenoate transport via vectoral Co-A coupling)
   ATP [cytosol] + CoA [cytosol] + H+ [periplasm] + Hexadecenoate (n-C16:1) [periplasm] → AMP [cytosol] + H+ [cytosol] + Hexadecenoyl-CoA (n-C16:1CoA) [cytosol] + Diphosphate [cytosol]
   Genes: WP_012238364.1 or WP_012238481.1

72. Fatty-acid-CoA thioesterase (hexadecenoate)
   H2O + Hexadecenoyl-CoA (n-C16:1CoA) → CoA + H+ + Hexadecenoate (n-C16:1)  (cytosol)
   Genes: WP_012238407.1

73. Fatty-acid-CoA ligase (octadecanoate transport via vectoral Co-A coupling)
   ATP [cytosol] + CoA [cytosol] + H+ [periplasm] + Octadecanoate (n-C18:0) [periplasm] → AMP [cytosol] + H+ [cytosol] + Diphosphate [cytosol] + Stearoyl-CoA (n-C18:0CoA) [cytosol]
   Genes: WP_012238364.1 or WP_012238481.1

74. Fatty-acid-CoA ligase (octadecenoate transport via vectoral Co-A coupling)
   ATP [cytosol] + CoA [cytosol] + H+ [periplasm] + Octadecenoate (n-C18:1) [periplasm] → AMP [cytosol] + H+ [cytosol] + Octadecenoyl-CoA (n-C18:1CoA) [cytosol] + Diphosphate [cytosol]
   Genes: WP_012238364.1 or WP_012238481.1

75. Fatty-acid-CoA ligase (hexanoate transport via vectoral Co-A coupling)
   ATP [cytosol] + CoA [cytosol] + H+ [periplasm] + Hexanoate (n-C6:0) [periplasm] → AMP [cytosol] + H+ [cytosol] + Hexanoyl-CoA (n-C6:0CoA) [cytosol] + Diphosphate [cytosol]
   Genes: WP_012238364.1 or WP_012238481.1

76. Fatty-acid-CoA ligase (octanoate transport via vectoral Co-A coupling)
   ATP [cytosol] + CoA [cytosol] + H+ [periplasm] + Octanoate (n-C8:0) [periplasm] → AMP [cytosol] + H+ [cytosol] + Octanoyl-CoA (n-C8:0CoA) [cytosol] + Diphosphate [cytosol]
   Genes: WP_012238364.1 or WP_012238481.1

77. Fatty-acid-CoA thioesterase (octanoate)
   H2O + Octanoyl-CoA (n-C8:0CoA) → CoA + H+ + Octanoate (n-C8:0)  (cytosol)

78. Glucosamine-1-phosphate N-acetyltransferase, EC 2.3.1.157
   Acetyl-CoA + D-Glucosamine 1-phosphate → N-Acetyl-D-glucosamine 1-phosphate + CoA + H+  (cytosol)
   Genes: WP_012237907.1 or WP_012238708.1

79. UDP-N-acetylglucosamine diphosphorylase, EC 2.7.7.23
   N-Acetyl-D-glucosamine 1-phosphate + H+ + UTP → Diphosphate + UDP-N-acetyl-D-glucosamine  (cytosol)
   Genes: WP_012237907.1 or WP_012238708.1

80. UDP-N-acetylglucosamine 1-carboxyvinyltransferase, EC 2.5.1.7
   Phosphoenolpyruvate + UDP-N-acetyl-D-glucosamine → Phosphate + UDP-N-acetyl-3-O-(1-carboxyvinyl)-D-glucosamine  (cytosol)
   Genes: WP_012241754.1

81. UDP-N-acetylenolpyruvoylglucosamine reductase, EC 1.3.1.98
   H+ + NADPH + UDP-N-acetyl-3-O-(1-carboxyvinyl)-D-glucosamine → NADP+ + UDP-N-acetylmuramate  (cytosol)
   Genes: WP_012240432.1

82. UDP-N-acetylmuramoyl-L-alanine synthetase, EC 6.3.2.8
   L-Alanine + ATP + UDP-N-acetylmuramate → ADP + H+ + Phosphate + UDP-N-acetylmuramoyl-L-alanine  (cytosol)
   Genes: WP_012234300.1

83. UDP-N-acetylmuramoyl-L-alanyl-D-glutamate synthetase, EC 6.3.2.9
   ATP + D-Glutamate + UDP-N-acetylmuramoyl-L-alanine → ADP + H+ + Phosphate + UDP-N-acetylmuramoyl-L-alanyl-D-glutamate  (cytosol)
   Genes: WP_012234297.1

84. UDP-N-acetylmuramoyl-L-alanyl-D-glutamyl-meso-2,6-diaminopimelate synthetase, EC 6.3.2.13
   Meso-2,6-Diaminoheptanedioate + ATP + UDP-N-acetylmuramoyl-L-alanyl-D-glutamate → ADP + H+ + Phosphate + UDP-N-acetylmuramoyl-L-alanyl-D-gamma-glutamyl-meso-2,6-diaminopimelate  (cytosol)
   Genes: WP_012234295.1

85. UTP-glucose-1-phosphate uridylyltransferase (irreversible), EC 2.7.7.9
   D-Glucose 1-phosphate + H+ + UTP → Diphosphate + UDPglucose  (cytosol)
   Genes: WP_012235718.1

86. UDPglucose 6-dehydrogenase, EC 1.1.1.22
   H2O + 2 NAD+ + UDPglucose → 3 H+ + 2 NADH + UDP-D-glucuronate  (cytosol)
   Genes: WP_012233509.1 or WP_012235425.1

87. Glutamine-fructose-6-phosphate transaminase, EC 2.6.1.16
   D-Fructose 6-phosphate + L-Glutamine → D-Glucosamine 6-phosphate + L-Glutamate  (cytosol)
   Genes: WP_012240015.1 or WP_012240824.1

88. Phosphoglucosamine mutase, EC 5.4.2.10
   D-Glucosamine 1-phosphate ⇌ D-Glucosamine 6-phosphate  (cytosol)
   Genes: WP_012238129.1 or WP_012238417.1

89. Glutamate racemase, EC 5.1.1.3
   D-Glutamate ⇌ L-Glutamate  (cytosol)

90. Mannose-1-phosphate guanylyltransferase (GDP), EC 2.7.7.22
   GDP + H+ + D-Mannose 1-phosphate → GDP-D-mannose + Phosphate  (cytosol)
   Genes: WP_012236349.1 or WP_012237414.1 or WP_012241667.1

91. GDP-mannose mannosyl hydrolase
   GDP-D-mannose + H2O → GDP + H+ + D-Mannose  (cytosol)

92. Myo-inositol 1-phosphatase, EC 3.1.3.25
   H2O + 1D-myo-Inositol 1-phosphate → Myo-Inositol + Phosphate  (cytosol)
   Genes: WP_012236173.1 or WP_012240240.1 or WP_012241836.1

93. DTDP-4-dehydrorhamnose reductase, EC 1.1.1.133
   DTDP-4-dehydro-6-deoxy-L-mannose + H+ + NADPH → DTDP-L-rhamnose + NADP+  (cytosol)

94. Undecaprenyl-diphosphatase
   H2O + Undecaprenyl diphosphate → H+ + Phosphate + Undecaprenyl phosphate  (cytosol)
   Genes: WP_012238618.1

95. Undecaprenyl-diphosphatase (periplasm)
   H2O + Undecaprenyl diphosphate → H+ + Phosphate + Undecaprenyl phosphate  (extracellular space)
   Genes: WP_012238618.1

Subsystem: Cell Envelope Biosynthesis